Organism: Pseudonocardia cypriaca. Proteins placed by automatic annotation (unreviewed entries).

Sub-pathway: ppGpp from GTP
Step 1 of 2: GTP diphosphokinase (EC 2.7.6.5). Genes: FB388_2630 (A0A543GGM6)
  GTP + ATP = guanosine 3'-diphosphate 5'-triphosphate + AMP [RHEA:22088]

Pathway: ppGpp biosynthesis (purine metabolism) in Pseudonocardia cypriaca.
